Organism: Homo sapiens

Components:
1. MSX1 (Homeobox protein MSX-1, UniProt P28360)
2. RUNX1 (Runt-related transcription factor 1, UniProt Q01196)
3. RUNX3 (Runt-related transcription factor 3, UniProt Q13761)
4. RUNX2 (Runt-related transcription factor 2, UniProt Q13950)
5. CBFB (Core-binding factor subunit beta, UniProt Q13951)
6. FBXW12 (F-box/WD repeat-containing protein 12, UniProt Q6X9E4)

hu.MAP: huMAP3_11331.1
Evidence: machine learning method evidence used in automatic assertion (ECO:0008004)

Complex: Predicted complex CBFB-FBXW12-MSX1-RUNX1 and others
Complex Portal accession: CPX-12048